Organism: Brachypodium distachyon
Source: MapMan bin assignment (PLAZA 5.0)

Genes assigned to this bin (5):
LOC100824916 LOC100827385 LOC100836005 LOC100836312 LOC100842785

MapMan bin: Protein modification > phosphorylation > TKL protein kinase superfamily > LRR-VIII protein kinase families > protein kinase (LRR-VIII-2)
Identifier: 18.4.1.8.2
Parent bin: Protein modification > phosphorylation > TKL protein kinase superfamily > LRR-VIII protein kinase families
